EMBL GEMs Halalkalibacillus halophilus DSM 18494: Nucleotides and nucleic acids
Organism: Halalkalibacillus halophilus DSM 18494
9 reactions and 7 genes.
The model file names no subsystems; reactions are grouped by the subsystem or pathway that their identifiers have in BiGG, VMH, KEGG or MetaCyc, so a group may be only a fragment of its pathway.

1. Deoxycytidine kinase (ADADir), EC 2.7.1.145, 2.7.1.213, 2.7.1.74
   ATP + Deoxycytidine -> ADP + DCMP + H+  (cytosol)
   Genes: WP_027964396.1

2. Deoxyinosine kinase (DINSK)
   ATP + Deoxyinosine -> ADP + DIMP  (cytosol)
   Genes: WP_027964397.1

3. NAD kinase  GTP (NADK1), EC 2.7.1.23
   GTP + NAD+ -> GDP + H+ + NADP+  (cytosol)
   Genes: WP_027962931.1

4. NAD kinase  dATP (NADK2), EC 2.7.1.23
   DATP + NAD+ -> DADP + H+ + NADP+  (cytosol)
   Genes: WP_027962931.1

5. NAD kinase  dGTP (NADK3), EC 2.7.1.23
   DGTP + NAD+ -> DGDP + H+ + NADP+  (cytosol)
   Genes: WP_027962931.1

6. NAD kinase  dCTP (NADK4), EC 2.7.1.23
   DCTP + NAD+ -> DCDP + H+ + NADP+  (cytosol)
   Genes: WP_027962931.1

7. NAD kinase  dTTP (NADK5), EC 2.7.1.23
   DTTP + NAD+ -> DTDP + H+ + NADP+  (cytosol)
   Genes: WP_027962931.1

8. Phosphoribosylformylglycinamidine synthase (PRFGS_1), EC 6.3.5.3
   ATP + N2-Formyl-N1-(5-phospho-D-ribosyl)glycinamide + L-Glutamine + H2O -> ADP + 2-(Formamido)-N1-(5-phospho-D-ribosyl)acetamidine + L-Glutamate + 2 H+ + Phosphate  (cytosol)
   Genes: WP_027964752.1 and WP_027964753.1 and WP_027964754.1

9. Phosphoribosylaminoimidazole synthetase (PRAIS_1), EC 6.3.3.1
   ATP + 2-(Formamido)-N1-(5-phospho-D-ribosyl)acetamidine -> ADP + 5-amino-1-(5-phospho-D-ribosyl)imidazole + H+ + Phosphate  (cytosol)
   Genes: WP_027964750.1

Genes: WP_027964396.1, WP_027964397.1, WP_027962931.1, WP_027964750.1, WP_027964752.1, WP_027964753.1, WP_027964754.1